Arachidonic acid metabolism in Senegalia massiliensis
Subsystem of 1720316.4 (emmamglass/ProbioticsAndWomensHealth), a genome-scale metabolic model of Senegalia massiliensis. It holds 3 reactions and 3 genes.
The model file names no subsystems; reactions are grouped by the subsystem or pathway that their identifiers have in BiGG, VMH, KEGG or MetaCyc, so a group may be only a fragment of its pathway.
Identifiers like gni:GNIT_1489 are KEGG genes, often of other species, which seem to stand in for this genome's matching genes.

1. (7E,9E,11Z,14Z)-(5S,6S)-5,6-Epoxyicosa-7,9,11,14-Tetraenoate Hydrolase, EC 3.3.2.6
   Leukotriene B4 → LTA4 + H2O  (cytosol)
   Genes: gni:GNIT_1489

2. Glutathione: 15-HPETE oxidoreductase, EC 1.11.1.9
   15(S)-HPETE + 2 GSH → Oxidized glutathione + 15(S)-HETE + H2O  (cytosol)
   Genes: oih:OB0570 or cpe:CPE0911

3. Glutathione: 5-HPETE oxidoreductase, EC 1.11.1.9
   5(S)-HPETE + 2 GSH → 5-HETE + H2O + Oxidized glutathione  (cytosol)
   Genes: oih:OB0570 or cpe:CPE0911